# trandolapril pharmacodynamics pathway

Organism: Heterocephalus glaber
Source: Rat Genome Database Pathway Ontology annotations
Evidence codes: ISO sequence orthology

The pathway of trandolapril-target interaction and of the biochemical or physiological responses to drug. The drug is an ACE inhibitor used for the treatment of hypertension and also for other cardiovascular and kidney diseases. Genetic variations can cause differences in the response of the organism to the drug.

Genes annotated directly: ISO from SMPDB (4):
- Ace (angiotensin I converting enzyme)
- Agt (angiotensinogen)
- Agtr1 (angiotensin II receptor type 1)
- Ren (renin)

Identifier: PW:0001727
Parent terms: is a ACE inhibitor pharmacodynamics pathway; is a trandolapril drug pathway
